Tricarboxylic acid cycle in Pseudarthrobacter sulfonivorans

Class: Carbohydrate metabolism. Proteins placed by automatic annotation (unreviewed entries).

Sub-pathway: succinyl-CoA from 2-oxoglutarate (dehydrogenase route)
Step 1 of 1: dihydrolipoyllysine-residue succinyltransferase (EC 2.3.1.61); oxoglutarate dehydrogenase (succinyl-transferring) (EC 1.2.4.2). Genes: kgd (AU252_18535, A0A0U3QMZ5)
  N(6)-[(R)-dihydrolipoyl]-L-lysyl-[protein] + succinyl-CoA = N(6)-[(R)-S(8)-succinyldihydrolipoyl]-L-lysyl-[protein] + CoA [RHEA:15213]
  N(6)-[(R)-lipoyl]-L-lysyl-[protein] + 2-oxoglutarate + H(+) = N(6)-[(R)-S(8)-succinyldihydrolipoyl]-L-lysyl-[protein] + CO2 [RHEA:12188]

Sub-pathway: succinate from succinyl-CoA (ligase route)
Step 1 of 1: succinate--CoA ligase (ADP-forming) (EC 6.2.1.5); succinate--CoA ligase (GDP-forming) (EC 6.2.1.4). Genes: sucD (AU252_06060, A0A0U3NVB6), sucC (AU252_06065, A0A0U3P695)
  succinate + ATP + CoA = succinyl-CoA + ADP + phosphate [RHEA:17661]
  GTP + succinate + CoA = succinyl-CoA + GDP + phosphate [RHEA:22120]

Sub-pathway: fumarate from succinate (eukaryal route)
Step 1 of 1: succinate dehydrogenase (EC 1.3.5.1). Genes: AU252_04475 (A0A0U3P5G2)
  a quinone + succinate = fumarate + a quinol [RHEA:40523]

Sub-pathway: (S)-malate from fumarate
Step 1 of 1: fumarate hydratase (EC 4.2.1.2). Genes: aspA (AU252_04225, A0A0U3F9F8)
  (S)-malate = fumarate + H2O [RHEA:12460]

Sub-pathway: oxaloacetate from (S)-malate (quinone route)
Step 1 of 1: malate dehydrogenase (quinone) (EC 1.1.5.4). Genes: mqo (AU252_19055, A0A0U3FVJ2)
  (S)-malate + a quinone = a quinol + oxaloacetate [RHEA:46012]

Sub-pathway: isocitrate from oxaloacetate
Step 1 of 2: citrate synthase (unknown stereospecificity) (EC 2.3.3.16); citrate (Si)-synthase (EC 2.3.3.1). Genes: gltA (AU252_17710, A0A0U3QEB2), AU252_02765 (A0A0U3R4U9)
  oxaloacetate + acetyl-CoA + H2O = citrate + CoA + H(+) [RHEA:16845]
Step 2 of 2: aconitate hydratase (EC 4.2.1.3). Genes: acnA (AU252_02190, A0A0U3QKH0)
  citrate = D-threo-isocitrate [RHEA:10336]
